A KEGG organism pathway
Organism: Cellulosimicrobium cellulans (Prokaryotes > Bacteria > Actinomycetota > Cellulosimicrobium)
The steps and any description are KEGG's general ones. This genome's genes are matched to them by orthology.

## Genes
  CBR64_13585: preprotein translocase subunit SecY [K03076]
  CBR64_13395: preprotein translocase subunit SecE [K03073]
  CBR64_19110: preprotein translocase subunit SecG [K03075]
  CBR64_18015: protein translocase subunit SecD [K03072]
  CBR64_18020: protein translocase subunit SecF [K03074]
  CBR64_18010: preprotein translocase subunit YajC [K03210]
  CBR64_07630: membrane protein insertase YidC [K03217]
  CBR64_14700: preprotein translocase YidC [K03217]
  CBR64_02165: preprotein translocase subunit SecA [K03070; EC 7.4.2.8]
  CBR64_16300: signal recognition particle protein [K03106; EC 3.6.5.4]
  ffs (CBR64_04815): signal recognition particle sRNA small type [K01983]
  CBR64_16280: signal recognition particle-docking protein FtsY [K03110]
  CBR64_18535: twin-arginine translocase TatA/TatE family subunit [K03116]
  CBR64_15090: Sec-independent protein translocase TatB [K03117]
  CBR64_18530: twin-arginine translocase subunit TatC [K03118]
  CBR64_16335: signal peptidase I [K03100; EC 3.4.21.89]
  CBR64_06210: hypothetical protein [K03100; EC 3.4.21.89]
  CBR64_16940: signal peptidase II [K03101; EC 3.4.23.36]
  CBR64_13090: signal peptidase I [K13280; EC 3.4.21.89]
  CBR64_11700: signal peptidase I [K13280; EC 3.4.21.89]

Name of this pathway: Protein export - Cellulosimicrobium cellulans
KEGG pathway cceu03060
Class: Genetic Information Processing > Folding, sorting and degradation

The protein export is the active transport of proteins from the cytoplasm to the exterior of the cell, or to the periplasmic compartment in Gram-negative bacteria. The sec dependent pathway is the general protein export system that transports newly synthesized proteins into or across the cell membrane. The translocation channel is formed from a conserved trimeric membrane protein complex, called the Sec61/SecY complex. The twin-arginine translocation (Tat) pathway is another protein transport system that transports folded proteins in bacteria, archaea, and chloroplasts. Many Tat systems comprise three functionally different membrane proteins, TatA, TatB, and TatC, but TatA and TatE seem to have overlapping functions, with TatA having by far the more important role.
